Organism: Emergomyces pasteurianus Ep9510. Proteins placed by automatic annotation (unreviewed entries).

Sub-pathway: L-ornithine and urea from L-arginine
Step 1 of 1: arginase (EC 3.5.3.1). Genes: AJ78_04147 (A0A1J9PI51)
  L-arginine + H2O = urea + L-ornithine [RHEA:20569]

Pathway: urea cycle (nitrogen metabolism) in Emergomyces pasteurianus Ep9510.
